A KEGG organism pathway
Organism: Anoxybacillus gonensis (Prokaryotes > Bacteria > Bacilli > Anoxybacillus)
Derived from the reference map by orthology, which does not show that the pathway is active here.
Only part of this genome's gene assignments is listed here.

Interactions and regulation (reference wiring, genes placed by orthology):
- Key: -> activation, -| inhibition, => induced expression, =| repressed expression, --- binding, -+- dissociation, ..> indirect effect, -/- lost interaction, ... state change.
- AFK25_09165 [MMAB] -> Cob(II)alamin (binding/association)
- Cobamide coenzyme -> AFK25_09735 [MUT]/AFK25_09740 [MUT]

Genes:
- AFK25_03310: methionine synthase [K00548; EC 2.1.1.13]
- AFK25_09165: ATP:cob(I)alamin adenosyltransferase [K00798; EC 2.5.1.17]
- AFK25_09735: methylmalonyl-CoA mutase [K01847; EC 5.4.99.2]
- AFK25_09740: methylmalonyl-CoA mutase [K01847; EC 5.4.99.2]

This pathway is Cobalamin transport and metabolism - Anoxybacillus gonensis.
KEGG pathway agn04980
Class: Organismal Systems > Digestive system
